1-deoxy-D-xylulose 5-phosphate biosynthesis in Bordetella flabilis

Class: Metabolic intermediate biosynthesis. Proteins placed by automatic annotation (unreviewed entries).

Sub-pathway: 1-deoxy-D-xylulose 5-phosphate from D-glyceraldehyde 3-phosphate and pyruvate
Step 1 of 1: 1-deoxy-D-xylulose-5-phosphate synthase (EC 2.2.1.7). Genes: dxs (BAU07_08915, A0A193GLR9)
  D-glyceraldehyde 3-phosphate + pyruvate + H(+) = 1-deoxy-D-xylulose 5-phosphate + CO2 [RHEA:12605]
